Protoporphyrin-IX biosynthesis in Hymenobacter luteus

Class: Porphyrin-containing compound metabolism. Proteins placed by automatic annotation (unreviewed entries).

Sub-pathway: 5-aminolevulinate from L-glutamyl-tRNA(Glu)
Step 1 of 2: glutamyl-tRNA reductase (EC 1.2.1.70). Genes: hemA (HNQ93_002938, A0A7W9T1W6)
  (S)-4-amino-5-oxopentanoate + tRNA(Glu) + NADP(+) = L-glutamyl-tRNA(Glu) + NADPH + H(+) [RHEA:12344]
Step 2 of 2: glutamate-1-semialdehyde 2,1-aminomutase (EC 5.4.3.8). Genes: hemL (HNQ93_001317, A0A7W9SYW8)
  (S)-4-amino-5-oxopentanoate = 5-aminolevulinate [RHEA:14265]

Sub-pathway: coproporphyrinogen-III from 5-aminolevulinate
Step 1 of 4: porphobilinogen synthase (EC 4.2.1.24). Genes: HNQ93_000909 (A0A7W9SZJ4)
  2 5-aminolevulinate = porphobilinogen + 2 H2O + H(+) [RHEA:24064]
Step 4 of 4: uroporphyrinogen decarboxylase (EC 4.1.1.37). Genes: hemE (HNQ93_001841, A0A7W9T124)
  uroporphyrinogen III + 4 H(+) = coproporphyrinogen III + 4 CO2 [RHEA:19865]
